N-acetylneuraminate metabolism in Streptomyces klenkii

Class: Amino-sugar metabolism. Proteins placed by automatic annotation (unreviewed entries).

Member: N-acylneuraminate cytidylyltransferase (EC 2.7.7.43). Genes: D7231_20085 (A0A3B0B919)
  an N-acylneuraminate + CTP = a CMP-N-acyl-beta-neuraminate + diphosphate [RHEA:11344]
